RNA biosynthesis > RNA polymerase II-dependent transcription > transcription elongation > SPT4-SPT5 transcription elongation complex
Coffea canephora, MapMan bin assignment (PLAZA 5.0)

Identifier: 15.3.5.3
Parent bin: RNA biosynthesis > RNA polymerase II-dependent transcription > transcription elongation
Child terms with annotated genes: RNA biosynthesis > RNA polymerase II-dependent transcription > transcription elongation > SPT4-SPT5 transcription elongation complex > component SPT4 (1); RNA biosynthesis > RNA polymerase II-dependent transcription > transcription elongation > SPT4-SPT5 transcription elongation complex > component SPT5 (1)

RNA biosynthesis > RNA polymerase II-dependent transcription > transcription elongation > SPT4-SPT5 transcription elongation complex > component SPT4 (1):
- Cc11_g00370

RNA biosynthesis > RNA polymerase II-dependent transcription > transcription elongation > SPT4-SPT5 transcription elongation complex > component SPT5 (1):
Cc10_g12970
